Histidine biosynthesis in Dyadobacter fermentans DSM 18053

Genome GCF_000023125.1 (Bacteroidota); 11 of 11 orthologous groups present.

- PrsA, Phosphoribosylpyrophosphate synthetase (COG0462; EC 2.7.6.1): DFER_RS02075 (WP_012780038.1, 314 aa)
- HisG, ATP phosphoribosyltransferase (COG0040; EC 2.4.2.17): DFER_RS05635 (WP_015810645.1, 287 aa)
- HisI2, Phosphoribosyl-ATP pyrophosphohydrolase (COG0140; EC 3.6.1.31): DFER_RS21125 (WP_015813685.1, 213 aa)
- HisI1, Phosphoribosyl-AMP cyclohydrolase (COG0139; EC 3.5.4.19): DFER_RS21125 (WP_015813685.1, 213 aa)
- HisA, Phosphoribosylformimino-5-aminoimidazole carboxamide ribonucleotide (ProFAR) isomerase (COG0106; EC 5.3.1.16): DFER_RS21115 (WP_015813683.1, 240 aa)
- HisF, Imidazole glycerol-phosphate, synthase subunit (COG0107; EC 4.3.2.10): DFER_RS21120 (WP_015813684.1, 257 aa)
- HisH, Imidazole glycerol-phosphate synthase, glutamine amidotransferase subunit (COG0118; EC 4.3.2.10): DFER_RS21110 (WP_015813682.1, 195 aa)
- HisB2, Imidazole glycerol-phosphate dehydratase (COG0131; EC 4.2.1.19): DFER_RS14465 (WP_015812391.1, 374 aa)
- HisB1/GmhB, Histidinol phosphatase, HAD superfamily (COG0241; EC 3.1.3.15): DFER_RS14465 (WP_015812391.1, 374 aa), DFER_RS16955 (WP_015812880.1, 174 aa), DFER_RS27930 (WP_015815024.1, 192 aa)
- HIS2, Histidinol phosphatase, PHP family (COG1387; EC 3.1.3.15): DFER_RS28215 (WP_015815083.1, 572 aa)
- HisD, Histidinol dehydrogenase (COG0141; EC 1.1.1.23): DFER_RS05630 (WP_015810644.1, 422 aa)
